A KEGG organism pathway
Organism: Caldibacillus thermoamylovorans (Prokaryotes > Bacteria > Bacilli > Caldibacillus)
Derived from the reference map by orthology, which does not show that the pathway is active here.

[Reactions]
* Daidzin => Daidzein. Daidzin + H2O <=> Daidzein + beta-D-Glucose (R13051, EC 3.2.1.21). Catalysed by beta-glucosidase: CQJ30_04835; beta-glucosidase: CQJ30_16875.
* Genistin => Genistein. Genistin + H2O <=> Genistein + beta-D-Glucose (R13052, EC 3.2.1.21). Catalysed by beta-glucosidase: CQJ30_04835; beta-glucosidase: CQJ30_16875.
* Isoquercitrin => Quercetin. Isoquercitrin + H2O <=> Quercetin + beta-D-Glucose (R13065, EC 3.2.1.21). Catalysed by beta-glucosidase: CQJ30_04835; beta-glucosidase: CQJ30_16875.
* Naringenin 7-O-beta-D-glucoside => Naringenin. Naringenin 7-O-beta-D-glucoside + H2O <=> Naringenin + beta-D-Glucose (R13081, EC 3.2.1.21). Catalysed by beta-glucosidase: CQJ30_04835; beta-glucosidase: CQJ30_16875.

This pathway is Degradation of flavonoids - Caldibacillus thermoamylovorans.
KEGG pathway bthv00946
Class: Metabolism > Biosynthesis of other secondary metabolites
